MapMan bin: DNA damage response > mismatch repair (MMR) > MSH2-x mismatch repair heterodimer components
Species: Lolium perenne
Database: MapMan bin assignment (PLAZA 5.0)
Identifier: 14.7.1
Parent bin: DNA damage response > mismatch repair (MMR)
Child terms with annotated genes: DNA damage response > mismatch repair (MMR) > MSH2-x mismatch repair heterodimer components > component MSH2 (1); DNA damage response > mismatch repair (MMR) > MSH2-x mismatch repair heterodimer components > component MSH3 (1); DNA damage response > mismatch repair (MMR) > MSH2-x mismatch repair heterodimer components > component MSH6 (1); DNA damage response > mismatch repair (MMR) > MSH2-x mismatch repair heterodimer components > component MSH7 (1)

DNA damage response > mismatch repair (MMR) > MSH2-x mismatch repair heterodimer components > component MSH2 (1):
V3.Lp_chr1_0G6038

DNA damage response > mismatch repair (MMR) > MSH2-x mismatch repair heterodimer components > component MSH3 (1):
V3.Lp_chr2_0G8404

DNA damage response > mismatch repair (MMR) > MSH2-x mismatch repair heterodimer components > component MSH6 (1):
V3.Lp_chr5_0G12622

DNA damage response > mismatch repair (MMR) > MSH2-x mismatch repair heterodimer components > component MSH7 (1):
V3.Lp_chr3_0G8852
